RNA biosynthesis > DNA-dependent RNA polymerase (Pol) complexes > Pol I-V shared regulatory components > subunit 11
Triticum aestivum, MapMan bin assignment (PLAZA 5.0)

Identifier: 15.1.6.9
Parent bin: RNA biosynthesis > DNA-dependent RNA polymerase (Pol) complexes > Pol I-V shared regulatory components

Genes assigned to this bin (8):
- LOC123039974 (DNA-directed RNA polymerases II, IV and V subunit 11)
- LOC123086555 (DNA-directed RNA polymerases I and III subunit RPAC2)
- LOC123096368 (DNA-directed RNA polymerases I and III subunit RPAC2)
- LOC123104182 (DNA-directed RNA polymerases II, IV and V subunit 11)
- LOC123112424 (DNA-directed RNA polymerases II, IV and V subunit 11)
- LOC123114249 (DNA-directed RNA polymerases II, IV and V subunit 11)
- LOC123121940 (DNA-directed RNA polymerases II, IV and V subunit 11)
- LOC123166456 (DNA-directed RNA polymerases II, IV and V subunit 11-like)
